KBase model GCF_001022135.1: Butanoate metabolism
Organism: Phytobacter ursingii
4 reactions and 3 genes.
The model file names no subsystems; reactions are grouped by the subsystem or pathway that their identifiers have in BiGG, VMH, KEGG or MetaCyc, so a group may be only a fragment of its pathway.

1. (R,R)-Butane-2,3-diol:NAD+ oxidoreductase, EC 1.1.1.4
   NAD + BDOH <-> NADH + H+ + ACTN  (cytosol)
   Genes: AB182_RS13940

2. Acetoin:NAD+ oxidoreductase, EC 1.1.1.-, 1.1.1.304, 1.1.1.5
   NAD + ACTN <-> NADH + H+ + DTYL  (cytosol)
   Genes: AB182_RS13940

3. rxn02527, EC 1.1.1.-
   NADH + H+ + Butanal <-> NAD + n-Butanol  (cytosol)
   Genes: AB182_RS03310

4. Acetoacetate:CoA ligase (AMP-forming), EC 6.2.1.16
   ATP + CoA + Acetoacetate -> PPi + AMP + H+ + Acetoacetyl-CoA  (cytosol)
   Genes: AB182_RS15325

Genes: AB182_RS13940, AB182_RS03310, AB182_RS15325